Cobalamin transport and metabolism - Caldimonas aquatica
KEGG pathway saqa04980
Organism: Caldimonas aquatica (Prokaryotes > Bacteria > Betaproteobacteria > Caldimonas)
The steps and any description are KEGG's general ones. This genome's genes are matched to them by orthology.
Class: Organismal Systems > Digestive system

Interactions and regulation (reference wiring, genes placed by orthology):
* OMP39_15155 [MMAB] activates Cob(II)alamin by binding.

Genes:
* OMP39_15155: cob(I)yrinic acid a,c-diamide adenosyltransferase [K00798; EC 2.5.1.17]
* metH (OMP39_00845): methionine synthase [K00548; EC 2.1.1.13]
* OMP39_14080: homocysteine S-methyltransferase family protein [K00548; EC 2.1.1.13]
